MapMan bin: DNA damage response > homologous recombination repair (HR) > repair factor (MDC1)
Species: Aquilegia oxysepala
Database: MapMan bin assignment (PLAZA 5.0)
Identifier: 14.3.5
Parent bin: DNA damage response > homologous recombination repair (HR)

Genes assigned to this bin (2):
- Aqoxy5G00635
- Aqoxy2G03140
